Pathway: Chlorocyclohexane and chlorobenzene degradation - Escherichia albertii
KEGG pathway eal00361
Organism: Escherichia albertii (Prokaryotes > Bacteria > Enterobacteria > Escherichia)
Projected from a reference pathway through KEGG orthologs, so not all of it need apply to this organism.
Only part of this genome's gene assignments is listed here.
Class: Metabolism > Xenobiotics biodegradation and metabolism

[Reactions]
2,5-Dichloro-carboxymethylenebut-2-en-4-olide => 2,5-Dichloro-4-oxohex-2-enedioate. 2,5-Dichloro-carboxymethylenebut-2-en-4-olide + H2O <=> 2,5-Dichloro-4-oxohex-2-enedioate (R06835, EC 3.1.1.45). Catalysed by carboxymethylenebutenolidase: EAKF1_ch2112.
cis-2-Chloro-4-carboxymethylenebut-2-en-1,4-olide => 2-Chloromaleylacetate. cis-2-Chloro-4-carboxymethylenebut-2-en-1,4-olide + H2O <=> 2-Chloromaleylacetate (R05511, EC 3.1.1.45). Catalysed by carboxymethylenebutenolidase: EAKF1_ch2112.
trans-4-Carboxymethylenebut-2-en-4-olide => 2-Maleylacetate. trans-4-Carboxymethylenebut-2-en-4-olide + H2O <=> 2-Maleylacetate (R06838, EC 3.1.1.45). Catalysed by carboxymethylenebutenolidase: EAKF1_ch2112.
cis-4-Carboxymethylenebut-2-en-4-olide => 2-Maleylacetate. cis-4-Carboxymethylenebut-2-en-4-olide + H2O <=> 2-Maleylacetate (R03893, EC 3.1.1.45). Catalysed by carboxymethylenebutenolidase: EAKF1_ch2112.
Protoanemonin => cis-Acetylacrylate. Protoanemonin + H2O <=> cis-Acetylacrylate (R05510, EC 3.1.1.45). Catalysed by carboxymethylenebutenolidase: EAKF1_ch2112.
2,3,5-Trichlorodienelactone => 2,3,5-Trichloromaleylacetate. 2,3,5-Trichlorodienelactone + H2O <=> 2,3,5-Trichloromaleylacetate (R09136, EC 3.1.1.45). Catalysed by carboxymethylenebutenolidase: EAKF1_ch2112.
